Carbohydrate-active enzymes of one genome, by CAZy family (locus or protein name [GenBank protein]).
Glycoside Hydrolases (GH) in 28 proteins; GlycosylTransferases (GT) in 26 proteins; Carbohydrate Esterases (CE) in 1 proteins; Carbohydrate-Binding Modules (CBM) in 1 proteins

GH2 (1): GYM46_01980 [QIH71851.1]
GH3 (5): GYM46_01325 [QIH71735.1]; GYM46_04380 [QIH72264.1]; GYM46_12250 [QIH73651.1]; GYM46_11985 [QIH74649.1]; GYM46_12725 (NagZ) [QIH73729.1]
GH5 (1): GYM46_04920 [QIH72348.1]
GH5+CBM6 (1): GYM46_05340 [QIH72425.1]
GH10 (1): GYM46_04205 [QIH72235.1]
GH13 (2): GYM46_03845 [QIH74505.1]; GYM46_03850 [QIH72170.1]
GH15 (2): GYM46_03870 [QIH72174.1]; GYM46_08175 [QIH72930.1]
GH16 (1): GYM46_05040 [QIH72370.1]
GH23 (4): GYM46_09310 [QIH73126.1]; GYM46_15085 [QIH74156.1]; GYM46_12380 [QIH73674.1]; GYM46_01575 [QIH71779.1]
GH24 (1): GYM46_00840 [QIH71653.1]
GH30 (1): GYM46_12240 [QIH73649.1]
GH53 (1): GYM46_01990 [QIH71853.1]
GH65 (1): GYM46_01900 (fragment) [QIH71837.1]
GH97 (1): GYM46_03860 [QIH72172.1]
GH102 (1): GYM46_07490 [QIH72801.1]
GH103 (1): GYM46_03180 [QIH72054.1]
GH144 (1): GYM46_01190 [QIH71713.1]
GH171 (1): GYM46_13840 [QIH73939.1]
GH176 (1): GYM46_10830 [QIH73400.1]
GT2 (5): GYM46_01050 [QIH71688.1]; GYM46_15060 [QIH74695.1]; GYM46_12200 (MdoH) [QIH73643.1]; GYM46_01055 [QIH71689.1]; GYM46_07655 [QIH72832.1]
GT4 (7): GYM46_04260 [QIH72244.1]; GYM46_08550 [QIH72997.1]; GYM46_08530 [QIH72994.1]; GYM46_08160 [QIH72928.1]; GYM46_14595 [QIH74069.1]; GYM46_10835 [QIH73401.1]; GYM46_03570 [QIH72122.1]
GT9 (2): GYM46_11330 [QIH73494.1]; GYM46_05660 [QIH72479.1]
GT19 (1): GYM46_14850 (LpxB) [QIH74117.1]
GT20 (1): GYM46_08180 [QIH72931.1]
GT26 (1): GYM46_04470 [QIH72280.1]
GT28 (1): GYM46_03680 (MurG) [QIH72141.1]
GT30 (1): GYM46_12880 [QIH73759.1]
GT32+GT32 (1): GYM46_08570 (fragment) [QIH73001.1]
GT51 (3): GYM46_10150 [QIH73280.1]; GYM46_07225 (MtgA) [QIH72758.1]; GYM46_13805 [QIH73933.1]
GT107+GT107 (1): GYM46_12450 [QIH74658.1]
GT119 (2): GYM46_16600 (RodA) [QIH74421.1]; GYM46_12170 [QIH73637.1]
CE11 (1): GYM46_11720 [QIH73562.1]

This is Brevundimonas mediterranea WSY-B01.